# Protein modification > phosphorylation > TKL protein kinase superfamily > RLCK-VIII receptor-like protein kinase families > receptor-like protein kinase (RLCK-VIII-sis)

Organism: Brassica rapa
Source: MapMan bin assignment (PLAZA 5.0)

Genes assigned to this bin (1):
- BraA07t29587Z

Identifier: 18.4.1.38.2
Parent bin: Protein modification > phosphorylation > TKL protein kinase superfamily > RLCK-VIII receptor-like protein kinase families
